# Monobactam biosynthesis - Mycobacterium basiliense
KEGG pathway mbai00261
Organism: Mycobacterium basiliense (Prokaryotes > Bacteria > Actinomycetota > Mycobacterium)
Derived from the reference map by orthology, which does not show that the pathway is active here.
Class: Metabolism > Biosynthesis of other secondary metabolites

Monobactams are beta-lactam antibiotics containing a monocyclic beta-lactam nucleus, which is structurally different from penicillin and cephalosporin core structures with another fused ring. This diagram shows biosynthesis of nocardicin A, a naturally occurring monobactam, via the pentapeptide formed by condensation of L-4-hydroxyphenylglycine (L-pHPG), L-arginine and L-serine. Other naturally occurring monobactams are also shown but the biosynthetic pathway is not yet fully characterized. Sulfazecin and other 3-aminomonobactamic acid derivatives are derived from serine or threonine, and tabtoxinine-beta-lactam is a phytotoxin. Aztreonam, a synthetic monobactam originally isolated as SQ 26,180 from Chromobacterium violaceum, is the first clinically used monobactam.

Reactions
  L-4-Hydroxyphenylglycine + L-Arginine + L-Serine => Nocardicin G. 5 ATP + 3 L-4-Hydroxyphenylglycine + L-Arginine + L-Serine + H2O <=> 5 AMP + 5 Diphosphate + Nocardicin G + L-4-Hydroxyphenylglycyl-L-arginine (R10880). Catalysed by MbtH protein: MB901379_03282.
  L-Aspartate => 4-Phospho-L-aspartate. ATP + L-Aspartate <=> ADP + 4-Phospho-L-aspartate (R00480, EC 2.7.2.4). Catalysed by aspartate kinase: ask (MB901379_04633).
  Sulfate => Adenylyl sulfate. ATP + Sulfate <=> Diphosphate + Adenylyl sulfate (R00529, EC 2.7.7.4). Catalysed by bifunctional enzyme CysN/CysC: cysNC (MB901379_03607); sulfate adenylyltransferase subunit 2: cysD (MB901379_03608).
  Pyruvate + L-Aspartate 4-semialdehyde => (2S,4S)-4-Hydroxy-2,3,4,5-tetrahydrodipicolinate. L-Aspartate 4-semialdehyde + Pyruvate <=> (2S,4S)-4-Hydroxy-2,3,4,5-tetrahydrodipicolinate + H2O (R10147, EC 4.3.3.7). Catalysed by 4-hydroxy-tetrahydrodipicolinate synthase: dapA (MB901379_01782), MB901379_03497.
  (2S,4S)-4-Hydroxy-2,3,4,5-tetrahydrodipicolinate => 2,3,4,5-Tetrahydrodipicolinate. 2,3,4,5-Tetrahydrodipicolinate + NAD+ + H2O <=> (2S,4S)-4-Hydroxy-2,3,4,5-tetrahydrodipicolinate + NADH + H+ (R04198, EC 1.17.1.8). Catalysed by 4-hydroxy-tetrahydrodipicolinate reductase: MB901379_01757, dapB (MB901379_01759).
  (2S,4S)-4-Hydroxy-2,3,4,5-tetrahydrodipicolinate => 2,3,4,5-Tetrahydrodipicolinate. 2,3,4,5-Tetrahydrodipicolinate + NADP+ + H2O <=> (2S,4S)-4-Hydroxy-2,3,4,5-tetrahydrodipicolinate + NADPH + H+ (R04199, EC 1.17.1.8). Catalysed by 4-hydroxy-tetrahydrodipicolinate reductase: MB901379_01757, dapB.

Other genes on the map
  asd (MB901379_04632): Aspartate-semialdehyde dehydrogenase [K00133; EC 1.2.1.11]
